Regulon: Gorai.013G043700 targets
Species: Gossypium raimondii
Database: PlantRegMap
Method: promoter scan with the factor's binding motif, no further support

Genes with the motif in their promoter (1453):
Gorai.007G278200, Gorai.013G077100, Gorai.009G023900, Gorai.009G363600, Gorai.007G281900, Gorai.004G106700, Gorai.011G274700, Gorai.006G164600, Gorai.006G043100, Gorai.010G158500, Gorai.004G070400, Gorai.008G030000, Gorai.009G405400, Gorai.012G106600, Gorai.003G172900, Gorai.007G305900, Gorai.001G016800, Gorai.006G259900, Gorai.010G095500, Gorai.012G146000, Gorai.013G070000, Gorai.003G145100, Gorai.011G145600, Gorai.008G241500, Gorai.002G020900,
Gorai.006G121300, Gorai.008G068300, Gorai.006G063800, Gorai.002G016300, Gorai.001G171100, Gorai.001G005600, Gorai.009G416900, Gorai.007G086200, Gorai.001G030700, Gorai.010G118200, Gorai.007G201100, Gorai.007G107400, Gorai.004G159400, Gorai.011G212200, Gorai.013G136500, Gorai.001G010100, Gorai.001G257200, Gorai.007G211800, Gorai.008G123300, Gorai.004G057000, Gorai.005G073700, Gorai.008G093300, Gorai.001G216600, Gorai.006G191900, Gorai.005G215700,
Gorai.005G065500, Gorai.003G119300, Gorai.010G019400, Gorai.001G088300, Gorai.008G189800, Gorai.001G269500, Gorai.012G018500, Gorai.009G398800, Gorai.008G287900, Gorai.002G248800, Gorai.011G065800, Gorai.009G235800, Gorai.006G111900, Gorai.007G049000, Gorai.004G210000, Gorai.002G124300, Gorai.006G044000, Gorai.006G019400, Gorai.007G113200, Gorai.007G264600, Gorai.003G134300, Gorai.011G228400, Gorai.001G160600, Gorai.006G225100, Gorai.005G035100,
Gorai.004G203800, Gorai.011G172100, Gorai.004G271700, Gorai.003G172200, Gorai.007G041500, Gorai.011G268900, Gorai.010G094200, Gorai.013G208600, Gorai.008G110400, Gorai.011G069200, Gorai.011G229100, Gorai.011G029700, Gorai.006G163400, Gorai.006G094800, Gorai.008G028200, Gorai.011G088900, Gorai.007G371100, Gorai.013G023900, Gorai.004G232000, Gorai.006G060000, Gorai.012G020200, Gorai.012G121500, Gorai.003G184600, Gorai.009G131500, Gorai.006G052400,
Gorai.009G123700, Gorai.009G369600, Gorai.012G138500, Gorai.001G025000, Gorai.005G113300, Gorai.004G084600, Gorai.008G129500, Gorai.007G358800, Gorai.001G202900, Gorai.007G283200, Gorai.002G110800, Gorai.006G272400, Gorai.001G151600, Gorai.009G352900, Gorai.004G123400, Gorai.007G283600, Gorai.011G086300, Gorai.006G240700, Gorai.002G114800, Gorai.004G085000, Gorai.012G105800, Gorai.008G116000, Gorai.003G122900, Gorai.003G152300, Gorai.010G095000,
Gorai.009G351000, Gorai.006G214900, Gorai.005G220100, Gorai.009G089600, Gorai.003G091700, Gorai.010G148400, Gorai.007G355000, Gorai.008G064700, Gorai.007G194800, Gorai.013G223000, Gorai.010G131500, Gorai.001G175500, Gorai.005G260100, Gorai.012G114900, Gorai.012G013300, Gorai.N002000, Gorai.004G230400, Gorai.009G375700, Gorai.007G055900, Gorai.009G239500, Gorai.005G203200, Gorai.006G253800, Gorai.011G222000, Gorai.003G037900, Gorai.005G096900,
Gorai.006G089100, Gorai.012G030700, Gorai.006G033800, Gorai.002G097300, Gorai.011G062300, Gorai.006G269200, Gorai.010G135300, Gorai.007G045900, Gorai.007G261800, Gorai.006G098200, Gorai.004G032900, Gorai.007G032700, Gorai.010G232300, Gorai.008G104200, Gorai.011G105400, Gorai.008G027400, Gorai.001G103900, Gorai.011G295100, Gorai.011G172500, Gorai.008G143500, Gorai.007G177400, Gorai.002G183300, Gorai.008G100000, Gorai.013G146600, Gorai.009G362700,
Gorai.006G015900, Gorai.005G218900, Gorai.013G139300, Gorai.003G157300, Gorai.012G115000, Gorai.009G106500, Gorai.009G068300, Gorai.007G354900, Gorai.005G024400, Gorai.007G185100, Gorai.013G213000, Gorai.009G058200, Gorai.008G024900, Gorai.010G091100, Gorai.007G322500, Gorai.007G096400, Gorai.006G164700, Gorai.006G155400, Gorai.009G316300, Gorai.009G082300, Gorai.008G156900, Gorai.010G233800, Gorai.004G160200, Gorai.005G247100, Gorai.010G157100,
Gorai.008G002100, Gorai.001G143000, Gorai.007G203300, Gorai.002G005800, Gorai.007G088600, Gorai.011G122600, Gorai.009G207700, Gorai.012G003900, Gorai.011G024900, Gorai.010G240100, Gorai.002G175600, Gorai.010G167900, Gorai.002G081200, Gorai.012G059300, Gorai.003G015100, Gorai.007G135700, Gorai.004G213100, Gorai.004G142500, Gorai.013G004500, Gorai.012G184800, Gorai.006G222800, Gorai.005G191600, Gorai.009G124800, Gorai.008G283200, Gorai.006G029900,
Gorai.004G281700, Gorai.007G223100, Gorai.008G226400, Gorai.007G370400, Gorai.006G177600, Gorai.007G187800, Gorai.006G193400, Gorai.013G019200, Gorai.011G152900, Gorai.009G110300, Gorai.001G242500, Gorai.007G373400, Gorai.007G339400, Gorai.009G183200, Gorai.002G192300, Gorai.001G214200, Gorai.011G291200, Gorai.009G076500, Gorai.003G092300, Gorai.011G173800, Gorai.006G267200, Gorai.N003300, Gorai.011G227900, Gorai.004G164900, Gorai.007G368200,
Gorai.007G318300, Gorai.007G267500, Gorai.008G086600, Gorai.003G139700, Gorai.007G278500, Gorai.005G193000, Gorai.007G015700, Gorai.003G130400, Gorai.001G057000, Gorai.013G158400, Gorai.010G123000, Gorai.002G113500, Gorai.008G276300, Gorai.010G130000, Gorai.004G015900, Gorai.004G160800, Gorai.011G083800, Gorai.003G097500, Gorai.012G134400, Gorai.007G141400, Gorai.013G169500, Gorai.010G121500, Gorai.N006700, Gorai.003G139900, Gorai.011G186700,
Gorai.008G095700, Gorai.003G131500, Gorai.011G171800, Gorai.003G106900, Gorai.011G094300, Gorai.013G051100, Gorai.006G108000, Gorai.007G367900, Gorai.003G024900, Gorai.008G139900, Gorai.012G144700, Gorai.001G191800, Gorai.006G096100, Gorai.009G375200, Gorai.007G358300, Gorai.002G241100, Gorai.009G276400, Gorai.002G116100, Gorai.004G202200, Gorai.006G073300, Gorai.009G220200, Gorai.011G038000, Gorai.001G130500, Gorai.009G305900, Gorai.013G152800,
Gorai.007G369000, Gorai.009G406500, Gorai.008G283700, Gorai.002G254000, Gorai.009G246500, Gorai.005G249100, Gorai.009G046700, Gorai.004G046000, Gorai.005G015000, Gorai.006G211800, Gorai.008G021100, Gorai.004G106800, Gorai.001G049400, Gorai.009G272800, Gorai.013G220500, Gorai.009G302900, Gorai.007G371000, Gorai.009G450800, Gorai.002G073200, Gorai.012G153400, Gorai.008G258700, Gorai.004G167400, Gorai.011G109900, Gorai.013G159600, Gorai.007G006100,
Gorai.010G150100, Gorai.004G138600, Gorai.006G155500, Gorai.004G025900, Gorai.007G240500, Gorai.007G170900, Gorai.002G144500, Gorai.006G206700, Gorai.001G073400, Gorai.006G180600, Gorai.007G141700, Gorai.N009400, Gorai.008G261800, Gorai.003G098500, Gorai.002G239600, Gorai.011G155100, Gorai.005G199600, Gorai.006G062400, Gorai.002G244700, Gorai.010G104200, Gorai.008G171600, Gorai.001G155500, Gorai.008G153400, Gorai.013G258100, Gorai.005G176400,
Gorai.009G442200, Gorai.010G252400, Gorai.009G413100, Gorai.007G279800, Gorai.010G168000, Gorai.011G270700, Gorai.008G250200, Gorai.002G034300, Gorai.005G005300, Gorai.009G221100, Gorai.008G081600, Gorai.004G119200, Gorai.007G362500, Gorai.007G109900, Gorai.001G016300, Gorai.002G141700, Gorai.013G264200, Gorai.009G388400, Gorai.004G216900, Gorai.001G109600, Gorai.004G057100, Gorai.009G083800, Gorai.006G250800, Gorai.007G055400, Gorai.004G204900,
Gorai.013G194600, Gorai.005G215300, Gorai.001G165000, Gorai.005G159200, Gorai.010G116300, Gorai.012G153500, Gorai.N002300, Gorai.004G230700, Gorai.005G179200, Gorai.013G161800, Gorai.012G071200, Gorai.008G131300, Gorai.013G202300, Gorai.004G129600, Gorai.007G358900, Gorai.006G263000, Gorai.011G051600, Gorai.001G140500, Gorai.002G076500, Gorai.007G158900, Gorai.011G161400, Gorai.006G171600, Gorai.009G293700, Gorai.009G047700, Gorai.008G006400,
Gorai.007G358200, Gorai.012G059000, Gorai.011G096000, Gorai.009G400900, Gorai.004G066600, Gorai.011G135500, Gorai.008G037700, Gorai.006G033300, Gorai.011G216000, Gorai.006G143200, Gorai.001G168300, Gorai.009G341900, Gorai.011G290800, Gorai.005G191400, Gorai.012G119400, Gorai.005G158100, Gorai.009G436300, Gorai.010G250700, Gorai.013G053700, Gorai.006G062900, Gorai.004G220100, Gorai.009G104500, Gorai.012G035800, Gorai.007G024800, Gorai.006G025500,
Gorai.006G107800, Gorai.010G064100, Gorai.007G018700, Gorai.009G019700, Gorai.001G168600, Gorai.004G256300, Gorai.010G223800, Gorai.005G118900, Gorai.011G025300, Gorai.004G288700, Gorai.009G350700, Gorai.002G007300, Gorai.012G156300, Gorai.005G124100, Gorai.001G276700, Gorai.009G222100, Gorai.009G143200, Gorai.002G139600, Gorai.009G093600, Gorai.008G107600, Gorai.007G145700, Gorai.005G032600, Gorai.013G199800, Gorai.009G171300, Gorai.004G265700,
Gorai.013G093700, Gorai.003G009300, Gorai.004G067900, Gorai.009G213300, Gorai.005G070600, Gorai.006G174000, Gorai.005G052400, Gorai.009G348800, Gorai.002G209800, Gorai.004G174400, Gorai.011G021200, Gorai.013G194500, Gorai.006G090900, Gorai.006G182900, Gorai.001G215000, Gorai.002G000900, Gorai.001G186600, Gorai.008G068200, Gorai.005G172400, Gorai.009G172300, Gorai.003G182500, Gorai.005G005100, Gorai.002G102100, Gorai.004G009500, Gorai.010G046100,
Gorai.012G160000, Gorai.001G171000, Gorai.007G309600, Gorai.005G059300, Gorai.008G087100, Gorai.002G016800, Gorai.012G060800, Gorai.013G245900, Gorai.007G117900, Gorai.009G127200, Gorai.008G127600, Gorai.001G131600, Gorai.009G199200, Gorai.002G159200, Gorai.007G133100, Gorai.009G224400, Gorai.001G229700, Gorai.010G146200, Gorai.009G203800, Gorai.007G209000, Gorai.012G093100, Gorai.002G227300, Gorai.010G239000, Gorai.002G144100, Gorai.008G159200,
Gorai.013G209100, Gorai.009G255400, Gorai.013G139800, Gorai.002G167000, Gorai.002G003600, Gorai.004G256600, Gorai.005G159800, Gorai.002G117400, Gorai.004G064800, Gorai.007G083600, Gorai.007G044300, Gorai.011G245200, Gorai.006G043700, Gorai.002G035000, Gorai.009G347500, Gorai.007G003100, Gorai.001G009800, Gorai.003G020400, Gorai.011G127900, Gorai.001G152700, Gorai.009G393100, Gorai.001G050900, Gorai.001G136800, Gorai.003G045400, Gorai.002G222800,
Gorai.006G191600, Gorai.012G126000, Gorai.013G193300, Gorai.006G145900, Gorai.006G173900, Gorai.002G140000, Gorai.004G225200, Gorai.003G015600, Gorai.004G144000, Gorai.002G097900, Gorai.011G208600, Gorai.008G196100, Gorai.N026200, Gorai.007G050600, Gorai.001G246000, Gorai.006G098400, Gorai.013G255000, Gorai.009G149500, Gorai.012G159800, Gorai.007G036400, Gorai.001G264600, Gorai.001G130900, Gorai.005G185200, Gorai.007G168600, Gorai.007G174100,
Gorai.007G369100, Gorai.011G129800, Gorai.003G091600, Gorai.004G285600, Gorai.009G226700, Gorai.013G197600, Gorai.002G182900, Gorai.004G246900, Gorai.002G134700, Gorai.009G344700, Gorai.004G128600, Gorai.007G311500, Gorai.013G017000, Gorai.008G282600, Gorai.007G314200, Gorai.009G132000, Gorai.011G092100, Gorai.007G194000, Gorai.008G235300, Gorai.002G103900, Gorai.007G116900, Gorai.003G023400, Gorai.007G360600, Gorai.008G136400, Gorai.010G011200,
Gorai.007G291200, Gorai.011G288300, Gorai.009G214300, Gorai.002G183600, Gorai.012G083700, Gorai.007G178500, Gorai.005G012700, Gorai.005G196100, Gorai.008G160500, Gorai.006G081000, Gorai.004G104500, Gorai.007G119300, Gorai.001G275800, Gorai.006G043900, Gorai.011G052200, Gorai.004G095800, Gorai.004G263600, Gorai.010G137200, Gorai.001G141100, Gorai.013G037500, Gorai.005G145700, Gorai.007G356500, Gorai.002G152200, Gorai.001G006600, Gorai.009G297000,
Gorai.002G212100, Gorai.002G027300, Gorai.007G312400, Gorai.001G150900, Gorai.004G087600, Gorai.006G086400, Gorai.007G072100, Gorai.004G269300, Gorai.008G072800, Gorai.001G083300, Gorai.010G001400, Gorai.013G150900, Gorai.007G166100, Gorai.009G340500, Gorai.010G106600, Gorai.001G161900, Gorai.010G134700, Gorai.008G171400, Gorai.011G122700, Gorai.012G113500, Gorai.002G120400, Gorai.007G090500, Gorai.011G203200, Gorai.004G069600, Gorai.002G125300,
Gorai.004G094500, Gorai.010G248800, Gorai.009G189700, Gorai.008G075900, Gorai.006G122000, Gorai.008G030500, Gorai.007G335600, Gorai.011G244500, Gorai.011G274100, Gorai.002G182600, Gorai.005G132600, Gorai.008G024200, Gorai.013G022700, Gorai.006G085100, Gorai.008G195400, Gorai.009G199400, Gorai.001G135000, Gorai.008G188700, Gorai.007G165400, Gorai.005G034900, Gorai.011G010900, Gorai.002G037300, Gorai.007G052100, Gorai.004G124000, Gorai.007G199100,
Gorai.003G022900, Gorai.009G426800, Gorai.007G245600, Gorai.005G245000, Gorai.005G246800, Gorai.009G449500, Gorai.011G150400, Gorai.009G104100, Gorai.003G181900, Gorai.004G030200, Gorai.009G037000, Gorai.008G218200, Gorai.013G185800, Gorai.006G001100, Gorai.009G267900, Gorai.006G206800, Gorai.007G073700, Gorai.006G049100, Gorai.004G276600, Gorai.002G195000, Gorai.010G173100, Gorai.003G012400, Gorai.010G089600, Gorai.010G233200, Gorai.006G188800,
Gorai.004G059300, Gorai.001G186900, Gorai.010G216700, Gorai.010G248000, Gorai.003G027900, Gorai.004G160000, Gorai.002G170900, Gorai.005G068400, Gorai.007G220200, Gorai.012G079700, Gorai.006G083200, Gorai.004G059800, Gorai.003G053800, Gorai.013G265200, Gorai.005G030900, Gorai.011G033400, Gorai.005G146900, Gorai.008G053500, Gorai.009G199800, Gorai.003G141700, Gorai.013G150400, Gorai.001G165800, Gorai.007G129600, Gorai.007G178400, Gorai.005G237700,
Gorai.009G418100, Gorai.006G068700, Gorai.009G186300, Gorai.006G256000, Gorai.004G087100, Gorai.002G008800, Gorai.012G021800, Gorai.011G143300, Gorai.010G195100, Gorai.008G018000, Gorai.005G033300, Gorai.006G200400, Gorai.011G257500, Gorai.009G205400, Gorai.007G223400, Gorai.008G242800, Gorai.009G065500, Gorai.004G062600, Gorai.013G068300, Gorai.013G260400, Gorai.N025800, Gorai.008G056100, Gorai.007G100600, Gorai.007G176300, Gorai.010G059600,
Gorai.006G015700, Gorai.001G130000, Gorai.006G088000, Gorai.N022500, Gorai.006G148200, Gorai.009G351500, Gorai.007G084400, Gorai.005G198000, Gorai.009G159700, Gorai.011G249300, Gorai.005G241200, Gorai.011G071700, Gorai.002G050900, Gorai.009G374800, Gorai.009G046000, Gorai.008G026000, Gorai.013G083900, Gorai.013G020700, Gorai.003G151000, Gorai.008G108900, Gorai.006G254300, Gorai.011G142600, Gorai.004G265300, Gorai.013G080900, Gorai.008G252800,
Gorai.009G156200, Gorai.008G133100, Gorai.006G266900, Gorai.008G096100, Gorai.006G174200, Gorai.001G033500, Gorai.011G246700, Gorai.004G150400, Gorai.007G117000, Gorai.006G094900, Gorai.007G089400, Gorai.001G079200, Gorai.004G127300, Gorai.003G035300, Gorai.009G332300, Gorai.010G099100, Gorai.010G048300, Gorai.006G124800, Gorai.002G201800, Gorai.004G005400, Gorai.010G056200, Gorai.007G358500, Gorai.012G174700, Gorai.005G111300, Gorai.009G422200,
Gorai.011G096500, Gorai.001G130700, Gorai.008G097300, Gorai.007G106300, Gorai.009G193400, Gorai.001G248800, Gorai.004G047700, Gorai.013G222700, Gorai.003G109400, Gorai.004G031700, Gorai.006G020400, Gorai.008G202700, Gorai.002G141200, Gorai.007G356100, Gorai.013G030200, Gorai.003G042700, Gorai.010G244600, Gorai.010G213900, Gorai.007G257900, Gorai.009G377600, Gorai.009G363900, Gorai.006G076700, Gorai.009G339400, Gorai.011G040300, Gorai.012G095400,
Gorai.009G068100, Gorai.005G252600, Gorai.001G081200, Gorai.005G057400, Gorai.005G238200, Gorai.009G234100, Gorai.006G000700, Gorai.008G280700, Gorai.004G057300, Gorai.011G025200, Gorai.009G208600, Gorai.002G107600, Gorai.013G155100, Gorai.009G193100, Gorai.002G236000, Gorai.005G253200, Gorai.013G272000, Gorai.010G092800, Gorai.006G063700, Gorai.001G165600, Gorai.001G268300, Gorai.007G222300, Gorai.001G022100, Gorai.013G152400, Gorai.005G263500,
Gorai.013G094500, Gorai.001G166600, Gorai.007G040300, Gorai.007G068600, Gorai.012G029300, Gorai.005G117300, Gorai.011G004300, Gorai.007G137900, Gorai.010G163500, Gorai.007G320600, Gorai.005G088000, Gorai.009G343800, Gorai.005G156400, Gorai.004G087400, Gorai.009G444900, Gorai.N009600, Gorai.008G235800, Gorai.003G096100, Gorai.001G041000, Gorai.009G227200, Gorai.011G067100, Gorai.009G025100, Gorai.013G206400, Gorai.007G034800, Gorai.013G136000,
Gorai.001G243700, Gorai.006G256100, Gorai.013G229000, Gorai.011G065900, Gorai.005G069700, Gorai.010G105300, Gorai.004G108000, Gorai.001G117600, Gorai.006G203300, Gorai.004G041900, Gorai.008G084600, Gorai.001G205100, Gorai.005G130400, Gorai.001G242300, Gorai.004G205400, Gorai.004G077600, Gorai.004G031600, Gorai.003G150100, Gorai.012G143900, Gorai.012G058600, Gorai.005G150900, Gorai.009G391300, Gorai.001G276800, Gorai.005G034500, Gorai.009G275200,
Gorai.004G077500, Gorai.002G010600, Gorai.004G223000, Gorai.010G063200, Gorai.003G014400, Gorai.001G099000, Gorai.013G088200, Gorai.010G004300, Gorai.009G220300, Gorai.013G081500, Gorai.010G110600, Gorai.013G140700, Gorai.013G042600, Gorai.002G012200, Gorai.001G122700, Gorai.006G274400, Gorai.009G245200, Gorai.013G183100, Gorai.N009200, Gorai.002G207300, Gorai.006G116600, Gorai.003G166100, Gorai.002G222300, Gorai.011G164400, Gorai.005G264800,
Gorai.003G015400, Gorai.008G254600, Gorai.005G025500, Gorai.006G151700, Gorai.011G063000, Gorai.011G150200, Gorai.005G107500, Gorai.012G176200, Gorai.008G185100, Gorai.008G076300, Gorai.009G099800, Gorai.011G244300, Gorai.011G095700, Gorai.008G079400, Gorai.004G015700, Gorai.011G229400, Gorai.007G135600, Gorai.011G177900, Gorai.010G256600, Gorai.012G171500, Gorai.002G110300, Gorai.005G178900, Gorai.006G099500, Gorai.010G185700, Gorai.004G196500,
Gorai.012G030600, Gorai.010G006800, Gorai.011G019200, Gorai.006G233400, Gorai.008G237400, Gorai.006G013600, Gorai.008G037000, Gorai.010G071200, Gorai.001G166400, Gorai.009G019900, Gorai.008G022900, Gorai.006G093500, Gorai.009G145200, Gorai.004G031100, Gorai.010G187400, Gorai.002G104600, Gorai.013G183600, Gorai.011G116800, Gorai.009G013700, Gorai.007G122300, Gorai.008G082400, Gorai.001G042000, Gorai.011G124700, Gorai.013G050600, Gorai.010G083000,
Gorai.007G046600, Gorai.002G011700, Gorai.003G098100, Gorai.013G036900, Gorai.004G284200, Gorai.011G035600, Gorai.002G261200, Gorai.005G115300, Gorai.011G007500, Gorai.013G243600, Gorai.004G186800, Gorai.005G223400, Gorai.008G151400, Gorai.002G130500, Gorai.013G137900, Gorai.008G141100, Gorai.006G124400, Gorai.003G128000, Gorai.009G127900, Gorai.N021800, Gorai.003G076600, Gorai.007G058100, Gorai.009G341300, Gorai.009G247300, Gorai.010G017300,
Gorai.006G226700, Gorai.002G180200, Gorai.009G411400, Gorai.002G143600, Gorai.004G140400, Gorai.007G015000, Gorai.010G018200, Gorai.013G016600, Gorai.004G053100, Gorai.003G111600, Gorai.005G223300, Gorai.005G056000, Gorai.009G407200, Gorai.009G338600, Gorai.005G088800, Gorai.004G283900, Gorai.010G218400, Gorai.011G154000, Gorai.007G361600, Gorai.011G116900, Gorai.001G266900, Gorai.001G164600, Gorai.001G166300, Gorai.002G011900, Gorai.011G084200,
Gorai.003G142300, Gorai.007G355100, Gorai.004G041700, Gorai.013G043500, Gorai.004G007600, Gorai.002G019800, Gorai.005G012600, Gorai.008G208700, Gorai.004G016000, Gorai.001G209800, Gorai.011G120400, Gorai.007G313600, Gorai.009G006900, Gorai.006G163200, Gorai.001G037000, Gorai.003G145000, Gorai.004G063100, Gorai.004G033700, Gorai.006G139900, Gorai.008G066200, Gorai.004G224100, Gorai.004G272900, Gorai.006G103500, Gorai.002G059900, Gorai.007G347700,
Gorai.010G150000, Gorai.009G194600, Gorai.001G087200, Gorai.006G213300, Gorai.005G268400, Gorai.004G115800, Gorai.004G226900, Gorai.002G022600, Gorai.009G290900, Gorai.007G087300, Gorai.013G223100, Gorai.008G195300, Gorai.007G211900, Gorai.009G196000, Gorai.001G166500, Gorai.013G127900, Gorai.011G062800, Gorai.004G190500, Gorai.004G175700, Gorai.002G223700, Gorai.006G119300, Gorai.004G098100, Gorai.005G040000, Gorai.001G187000, Gorai.009G346200,
Gorai.005G044100, Gorai.008G195600, Gorai.008G048800, Gorai.008G138600, Gorai.001G118500, Gorai.010G102600, Gorai.002G057000, Gorai.005G214000, Gorai.001G138500, Gorai.001G236900, Gorai.007G119400, Gorai.006G255600, Gorai.005G195000, Gorai.003G132000, Gorai.013G137700, Gorai.009G068400, Gorai.008G141300, Gorai.004G040100, Gorai.005G096700, Gorai.007G359200, Gorai.004G255600, Gorai.013G104900, Gorai.004G278700, Gorai.010G085900, Gorai.009G180300,
Gorai.005G152900, Gorai.007G278300, Gorai.013G135800, Gorai.006G265100, Gorai.004G191800, Gorai.004G117000, Gorai.006G056300, Gorai.007G169800, Gorai.009G374700, Gorai.004G126200, Gorai.005G010400, Gorai.007G300900, Gorai.010G255900, Gorai.006G186600, Gorai.007G312800, Gorai.009G102900, Gorai.007G312700, Gorai.003G029400, Gorai.006G173600, Gorai.010G181400, Gorai.004G210400, Gorai.006G203400, Gorai.011G208500, Gorai.010G103200, Gorai.007G008600,
Gorai.004G099300, Gorai.009G286700, Gorai.001G213500, Gorai.002G024200, Gorai.005G243000, Gorai.010G139800, Gorai.006G173000, Gorai.007G252100, Gorai.012G074400, Gorai.008G076000, Gorai.013G164700, Gorai.005G185500, Gorai.002G149100, Gorai.009G021800, Gorai.011G093500, Gorai.002G039100, Gorai.007G233400, Gorai.009G413900, Gorai.009G347400, Gorai.002G076200, Gorai.002G060000, Gorai.010G003900, Gorai.001G276600, Gorai.005G005000, Gorai.006G205700,
Gorai.002G166300, Gorai.009G452100, Gorai.002G181000, Gorai.007G357200, Gorai.008G102000, Gorai.006G079300, Gorai.009G015100, Gorai.009G050600, Gorai.009G181600, Gorai.013G146900, Gorai.013G225400, Gorai.009G181200, Gorai.004G189600, Gorai.008G089800, Gorai.004G274400, Gorai.007G154500, Gorai.004G289000, Gorai.005G156700, Gorai.004G136800, Gorai.010G188100, Gorai.008G214200, Gorai.007G040600, Gorai.010G094800, Gorai.007G339500, Gorai.013G255400,
Gorai.007G017700, Gorai.002G051000, Gorai.008G297800, Gorai.006G224800, Gorai.005G221800, Gorai.007G143500, Gorai.004G256100, Gorai.006G058600, Gorai.010G048600, Gorai.006G203800, Gorai.013G263900, Gorai.009G162500, Gorai.010G205000, Gorai.004G189000, Gorai.008G284500, Gorai.002G125600, Gorai.011G053500, Gorai.007G027000, Gorai.011G249800, Gorai.005G104100, Gorai.002G168800, Gorai.010G231600, Gorai.010G179100, Gorai.013G227400, Gorai.009G270500,
Gorai.001G004500, Gorai.004G278300, Gorai.006G100400, Gorai.007G246400, Gorai.009G174500, Gorai.003G109600, Gorai.001G019100, Gorai.009G197300, Gorai.004G214700, Gorai.006G209900, Gorai.011G000600, Gorai.004G179300, Gorai.010G080100, Gorai.006G252400, Gorai.004G109300, Gorai.002G124400, Gorai.003G163100, Gorai.008G042100, Gorai.005G086200, Gorai.001G167700, Gorai.012G181000, Gorai.001G077200, Gorai.007G230400, Gorai.011G194400, Gorai.013G032900,
Gorai.006G239100, Gorai.005G073600, Gorai.005G149500, Gorai.008G161300, Gorai.009G078000, Gorai.008G162300, Gorai.002G205600, Gorai.002G100700, Gorai.007G081200, Gorai.007G225800, Gorai.011G141700, Gorai.004G029100, Gorai.009G379200, Gorai.006G268800, Gorai.009G153900, Gorai.005G112400, Gorai.007G026200, Gorai.006G176100, Gorai.005G198600, Gorai.009G310700, Gorai.005G198800, Gorai.002G182800, Gorai.009G105800, Gorai.004G084900, Gorai.005G219500,
Gorai.010G121700, Gorai.003G064300, Gorai.001G122400, Gorai.011G148000, Gorai.011G189900, Gorai.009G351200, Gorai.001G086300, Gorai.006G241900, Gorai.006G059300, Gorai.005G118800, Gorai.005G235100, Gorai.013G083400, Gorai.007G354800, Gorai.002G195300, Gorai.008G112300, Gorai.012G119600, Gorai.010G197800, Gorai.009G270800, Gorai.013G267800, Gorai.006G083400, Gorai.010G055900, Gorai.003G015000, Gorai.012G012400, Gorai.002G008500, Gorai.001G015000,
Gorai.011G181200, Gorai.010G172600, Gorai.004G149300, Gorai.001G269600, Gorai.012G162000, Gorai.012G169800, Gorai.004G217600, Gorai.012G122500, Gorai.012G131000, Gorai.010G076600, Gorai.004G126600, Gorai.011G222600, Gorai.004G191000, Gorai.003G161600, Gorai.013G078800, Gorai.008G008300, Gorai.010G214400, Gorai.010G016100, Gorai.009G260400, Gorai.005G225700, Gorai.008G092200, Gorai.008G079500, Gorai.004G111400, Gorai.010G149000, Gorai.003G003600,
Gorai.008G011400, Gorai.006G177000, Gorai.007G204600, Gorai.013G212200, Gorai.004G083100, Gorai.013G267200, Gorai.007G127400, Gorai.009G128000, Gorai.004G204000, Gorai.008G205300, Gorai.005G147500, Gorai.002G146500, Gorai.003G172300, Gorai.006G163600, Gorai.012G080200, Gorai.009G098100, Gorai.001G067000, Gorai.013G007500, Gorai.009G277600, Gorai.010G162300, Gorai.007G163400, Gorai.009G203700, Gorai.011G141100, Gorai.006G112400, Gorai.005G101800,
Gorai.004G238300, Gorai.004G288100, Gorai.011G146600, Gorai.005G055400, Gorai.002G080900, Gorai.012G117600, Gorai.011G292700, Gorai.007G059200, Gorai.004G182900, Gorai.011G022700, Gorai.011G003400, Gorai.010G012400, Gorai.010G234000, Gorai.010G028400, Gorai.004G080500, Gorai.007G358400, Gorai.007G267400, Gorai.013G096100, Gorai.009G259200, Gorai.006G040900, Gorai.007G111400, Gorai.011G016000, Gorai.011G037000, Gorai.008G141600, Gorai.008G007400,
Gorai.004G079400, Gorai.003G026500, Gorai.002G053500, Gorai.009G397000, Gorai.005G167000, Gorai.002G122700, Gorai.002G239300, Gorai.008G206100, Gorai.004G088600, Gorai.007G305400, Gorai.001G089200, Gorai.008G193400, Gorai.001G035300, Gorai.004G169200, Gorai.004G255300, Gorai.002G171300, Gorai.009G422400, Gorai.012G003700, Gorai.012G004800, Gorai.007G145200, Gorai.012G169700, Gorai.013G245500, Gorai.004G242900, Gorai.007G256900, Gorai.013G162600,
Gorai.001G239600, Gorai.004G184200, Gorai.012G123300, Gorai.006G038700, Gorai.004G216000, Gorai.005G117100, Gorai.010G000300, Gorai.013G028900, Gorai.011G269300, Gorai.009G234200, Gorai.009G057400, Gorai.008G230900, Gorai.006G226500, Gorai.006G131300, Gorai.002G013400, Gorai.007G374300, Gorai.011G061800, Gorai.002G019700, Gorai.004G087700, Gorai.007G145800, Gorai.011G067600, Gorai.005G056400, Gorai.001G254600, Gorai.002G112100, Gorai.008G178900,
Gorai.009G158100, Gorai.001G008200, Gorai.004G111600, Gorai.010G253900, Gorai.004G011100, Gorai.012G158500, Gorai.007G236200, Gorai.004G167700, Gorai.006G154900, Gorai.003G146200, Gorai.008G249600, Gorai.004G007700, Gorai.001G180900, Gorai.008G175300, Gorai.007G136600, Gorai.011G154600, Gorai.005G068500, Gorai.010G017100, Gorai.011G026200, Gorai.004G155000, Gorai.010G222900, Gorai.007G355200, Gorai.004G222400, Gorai.007G100200, Gorai.001G230300,
Gorai.013G028700, Gorai.009G323000, Gorai.005G208700, Gorai.006G223700, Gorai.002G117200, Gorai.002G240000, Gorai.005G131000, Gorai.011G075200, Gorai.005G185300, Gorai.010G065400, Gorai.009G402900, Gorai.004G279900, Gorai.001G015100, Gorai.010G021800, Gorai.011G044300, Gorai.005G111800, Gorai.006G216500, Gorai.004G054200, Gorai.008G292900, Gorai.001G061400, Gorai.011G239700, Gorai.009G336400, Gorai.006G119400, Gorai.013G182300, Gorai.013G174600,
Gorai.004G074400, Gorai.005G033700, Gorai.007G267900, Gorai.005G232500, Gorai.001G129100, Gorai.011G262600, Gorai.010G076700, Gorai.008G170100, Gorai.002G236200, Gorai.007G108800, Gorai.004G043500, Gorai.011G252000, Gorai.012G111300, Gorai.001G025600, Gorai.005G010800, Gorai.007G015100, Gorai.001G011900, Gorai.006G097300, Gorai.007G252900, Gorai.004G162900, Gorai.009G222500, Gorai.009G253200, Gorai.005G195100, Gorai.008G128700, Gorai.012G030100,
Gorai.012G161600, Gorai.010G086500, Gorai.004G129700
